Mycolic acid biosynthesis in Nakamurella antarctica

Class: Lipid metabolism. Proteins placed by automatic annotation (unreviewed entries).

Member: enoyl-[acyl-carrier-protein] reductase (NADH) (EC 1.3.1.9). Genes: fabI (EH165_07680, A0A3G8ZLF1)
  a 2,3-saturated acyl-[ACP] + NAD(+) = a (2E)-enoyl-[ACP] + NADH + H(+) [RHEA:10240]
